A KEGG organism pathway
Organism: Leishmania sp. Namibia (Eukaryotes > Protists > Euglenozoa > Kinetoplasts)
Derived from the reference map by orthology, which does not show that the pathway is active here.

[Reaction sequence 1]
(1) beta-D-Glucose 6-phosphate => D-Glucono-1,5-lactone 6-phosphate. beta-D-Glucose 6-phosphate + NADP+ <=> D-Glucono-1,5-lactone 6-phosphate + NADPH + H+ (R02736, EC 1.1.1.363, 1.1.1.49). Catalysed by glucose-6-phosphate 1-dehydrogenase: JIQ42_01354 (94185097). Alternatively: beta-D-Glucose 6-phosphate + NAD+ <=> D-Glucono-1,5-lactone 6-phosphate + NADH + H+ (R10907, EC 1.1.1.363). Catalysed by glucose-6-phosphate 1-dehydrogenase: JIQ42_01354.
(2) D-Glucono-1,5-lactone 6-phosphate => 6-Phospho-D-gluconate. D-Glucono-1,5-lactone 6-phosphate + H2O <=> 6-Phospho-D-gluconate (R02035, EC 3.1.1.31). Catalysed by 6-phosphogluconolactonase: JIQ42_05205 (94188843).
(3) 6-Phospho-D-gluconate => D-Ribulose 5-phosphate. 6-Phospho-D-gluconate + NADP+ <=> D-Ribulose 5-phosphate + CO2 + NADPH + H+ (R01528, EC 1.1.1.44). Catalysed by 6-phosphogluconate dehydrogenase: JIQ42_01116 (94184864). Alternatively: 6-Phospho-D-gluconate + NAD+ <=> D-Ribulose 5-phosphate + CO2 + NADH + H+ (R10221, EC 1.1.1.343). Catalysed by 6-phosphogluconate dehydrogenase: JIQ42_01116.
(4) D-Ribulose 5-phosphate <=> D-Xylulose 5-phosphate (R01529, EC 5.1.3.1). Catalysed by ribulose-phosphate 3-epimerase: JIQ42_01158 (94184905), JIQ42_01955 (94185685).
(5) From the product of step 3: D-Ribulose 5-phosphate <=> D-Ribose 5-phosphate. D-Ribose 5-phosphate <=> D-Ribulose 5-phosphate (R01056, EC 5.3.1.6). Catalysed by ribose 5-phosphate isomerase B: JIQ42_03169 (94186856).
(6) D-Ribose 5-phosphate + D-Xylulose 5-phosphate <=> Sedoheptulose 7-phosphate + D-Glyceraldehyde 3-phosphate. Sedoheptulose 7-phosphate + D-Glyceraldehyde 3-phosphate <=> D-Ribose 5-phosphate + D-Xylulose 5-phosphate (R01641, EC 2.2.1.1). Catalysed by transketolase: JIQ42_04884 (94188532).
(7) Sedoheptulose 7-phosphate + D-Glyceraldehyde 3-phosphate <=> D-Erythrose 4-phosphate + D-Fructose 6-phosphate (R08575, EC 2.2.1.2). Catalysed by transaldolase: JIQ42_06045 (94189664).
(8) D-Erythrose 4-phosphate + D-Xylulose 5-phosphate <=> D-Fructose 6-phosphate + D-Glyceraldehyde 3-phosphate. D-Fructose 6-phosphate + D-Glyceraldehyde 3-phosphate <=> D-Erythrose 4-phosphate + D-Xylulose 5-phosphate (R01067, EC 2.2.1.1). Catalysed by transketolase: JIQ42_04884.
(9) D-Fructose 6-phosphate <=> alpha-D-Glucose 6-phosphate. alpha-D-Glucose 6-phosphate <=> D-Fructose 6-phosphate (R13199, EC 5.3.1.9). Catalysed by glucose-6-phosphate isomerase: JIQ42_08360 (94191915).
(10) alpha-D-Glucose 6-phosphate <=> beta-D-Glucose 6-phosphate (R02739, EC 5.3.1.9). Catalysed by glucose-6-phosphate isomerase: JIQ42_08360.

[Further reactions]
  D-Fructose 6-phosphate => D-Fructose 1,6-bisphosphate. ATP + D-Fructose 6-phosphate <=> ADP + D-Fructose 1,6-bisphosphate (R00756, EC 2.7.1.11). Catalysed by 6-phosphofructokinase 1: JIQ42_03927 (94187596).
  D-Fructose 1,6-bisphosphate <=> D-Glyceraldehyde 3-phosphate. D-Fructose 1,6-bisphosphate <=> Glycerone phosphate + D-Glyceraldehyde 3-phosphate (R01068, EC 4.1.2.13). Catalysed by fructose-bisphosphate aldolase, class I: JIQ42_00131 (94183907).
  D-Ribose 5-phosphate <=> 5-Phospho-alpha-D-ribose 1-diphosphate. ATP + D-Ribose 5-phosphate <=> AMP + 5-Phospho-alpha-D-ribose 1-diphosphate (R01049, EC 2.7.6.1). Catalysed by ribose-phosphate pyrophosphokinase: JIQ42_00587 (94184351), JIQ42_01996 (94185725), JIQ42_07629 (94191208), JIQ42_07669 (94191248).
  D-Fructose 1,6-bisphosphate => D-Fructose 6-phosphate. D-Fructose 1,6-bisphosphate + H2O <=> D-Fructose 6-phosphate + Orthophosphate (R00762, EC 3.1.3.11). Catalysed by fructose-1,6-bisphosphatase I: JIQ42_07247 (94190837).
  alpha-D-Glucose 6-phosphate <=> beta-D-Fructose 6-phosphate (R02740, EC 5.3.1.9). Catalysed by glucose-6-phosphate isomerase: JIQ42_08360.
  D-Gluconic acid => 6-Phospho-D-gluconate. ATP + D-Gluconic acid <=> ADP + 6-Phospho-D-gluconate (R01737, EC 2.7.1.12). Catalysed by gluconokinase: JIQ42_03071 (94186759).
  D-Ribose <=> D-Ribose 5-phosphate. ATP + D-Ribose <=> ADP + D-Ribose 5-phosphate (R01051, EC 2.7.1.15). Catalysed by ribokinase: JIQ42_04004 (94187672).
  alpha-D-Ribose 1-phosphate <=> D-Ribose 5-phosphate (R01057, EC 5.4.2.2). Catalysed by phosphoglucomutase: JIQ42_01713 (94185450), JIQ42_05278 (94188916).
  2-Deoxy-D-ribose 5-phosphate <=> D-Glyceraldehyde 3-phosphate. 2-Deoxy-D-ribose 5-phosphate <=> D-Glyceraldehyde 3-phosphate + Acetaldehyde (R01066, EC 4.1.2.4). Catalysed by deoxyribose-phosphate aldolase: JIQ42_07809 (94191382).
  Deoxyribose <=> 2-Deoxy-D-ribose 5-phosphate. 2-Deoxy-D-ribose 5-phosphate + ADP <=> Deoxyribose + ATP (R02750, EC 2.7.1.15). Catalysed by ribokinase: JIQ42_04004.

The pathway described above: Pentose phosphate pathway - Leishmania sp. Namibia
KEGG pathway lein00030
Class: Metabolism > Carbohydrate metabolism

[Modules complete in this genome]
  Pentose phosphate pathway (Pentose phosphate cycle) (M00004)
  PRPP biosynthesis, ribose-5P => PRPP (M00005)
  Pentose phosphate pathway, oxidative phase, glucose-6P => ribulose-5P (M00006)
  Pentose phosphate pathway, non-oxidative phase, fructose-6P => ribose-5P (M00007)
